Citric Acid Cycle in Chitinilyticum litopenaei DSM 21440
Subsystem of EMBL GEMs Chitinilyticum litopenaei DSM 21440, a genome-scale metabolic model of Chitinilyticum litopenaei DSM 21440. It holds 10 reactions and 11 genes.
The model file names no subsystems; reactions are grouped by the subsystem or pathway that their identifiers have in BiGG, VMH, KEGG or MetaCyc, so a group may be only a fragment of its pathway.

1. Oxoglutarate dehydrogenase (dihydrolipoamide S-succinyltransferase) (AKGDb), EC 2.3.1.61
   CoA + S Succinyldihydrolipoamide => Succinyl-CoA + Dihydrolipoamide  (cytosol)
   Genes: WP_028456108.1

2. Succinyl-CoA synthetase (ADP-forming) (SUCOAS), EC 6.2.1.5
   ATP + CoA + Succinate <=> ADP + Phosphate + Succinyl-CoA  (cytosol)
   Genes: WP_028456110.1 and WP_028456111.1

3. Fumarase (FUM), EC 4.2.1.2
   Fumarate + H2O <=> L-Malate  (cytosol)
   Genes: WP_028456113.1

4. Malate dehydrogenase (MDH), EC 1.1.1.37
   L-Malate + NAD+ <=> H+ + NADH + Oxaloacetate  (cytosol)
   Genes: WP_028456100.1

5. Citrate synthase (CS), EC 2.3.3.3
   Acetyl-CoA + H2O + Oxaloacetate => Citrate + CoA + H+  (cytosol)
   Genes: WP_028456106.1

6. Aconitase (ACONT), EC 4.2.1.3
   Citrate <=> Isocitrate  (cytosol)
   Genes: WP_028455096.1

7. Aconitase (half-reaction B, Isocitrate hydro-lyase) (ACONTb), EC 4.2.1.3
   Cis-Aconitate + H2O <=> Isocitrate  (cytosol)
   Genes: WP_028455096.1

8. Isocitrate dehydrogenase (NADP) (ICDHyr), EC 1.1.1.42
   Isocitrate + NADP+ <=> 2-Oxoglutarate + CO2 + NADPH  (cytosol)
   Genes: WP_028454280.1

9. 2-Oxogluterate dehydrogenase (AKGDH), EC 2.3.1.61
   2-Oxoglutarate + CoA + NAD+ => CO2 + NADH + Succinyl-CoA  (cytosol)
   Genes: (WP_028455497.1 and WP_028456107.1 and WP_028456108.1) or (WP_028456107.1 and WP_028456108.1 and WP_028456109.1)

10. Aconitase (half-reaction A, Citrate hydro-lyase) (ACONTa), EC 4.2.1.3
   Citrate <=> Cis-Aconitate + H2O  (cytosol)
   Genes: WP_028455096.1

Genes: WP_028455096.1, WP_028456108.1, WP_028455497.1, WP_028456107.1, WP_028456109.1, WP_028456106.1, WP_028456113.1, WP_028454280.1, WP_028456100.1, WP_028456110.1, WP_028456111.1